A KEGG organism pathway
Organism: Staphylococcus cohnii (Prokaryotes > Bacteria > Bacilli > Staphylococcus)
Projected from a reference pathway through KEGG orthologs, so not all of it need apply to this organism.
Only part of this genome's gene assignments is listed here.

[Reaction sequence 1 (genes listed for only part of it)]
(1) D-Galactose <=> alpha-D-Galactose (R10619, EC 5.1.3.3). Catalysed by aldose 1-epimerase: BZ166_07270.
(2) alpha-D-Galactose => alpha-D-Galactose 1-phosphate. ATP + alpha-D-Galactose <=> ADP + alpha-D-Galactose 1-phosphate (R01092, EC 2.7.1.6). Catalysed by galactokinase: BZ166_07580.
(3) alpha-D-Galactose 1-phosphate + UDP-glucose <=> UDP-alpha-D-galactose + D-Glucose 1-phosphate. UDP-glucose + alpha-D-Galactose 1-phosphate <=> D-Glucose 1-phosphate + UDP-alpha-D-galactose (R00955, EC 2.7.7.12). Catalysed by UDPglucose--hexose-1-phosphate uridylyltransferase: BZ166_07590.
(4) UDP-alpha-D-galactose <=> UDP-glucose. Reaction R00291.

[Further reactions]
D-Tagatose 6-phosphate <=> D-Tagatose 1,6-bisphosphate. D-Tagatose 6-phosphate + ATP <=> D-Tagatose 1,6-bisphosphate + ADP (R03236, EC 2.7.1.11). Catalysed by 6-phosphofructokinase 1: BZ166_09915.
D-Tagatose 6-phosphate <=> D-Tagatose 1,6-bisphosphate. CTP + D-Tagatose 6-phosphate <=> CDP + D-Tagatose 1,6-bisphosphate (R03237, EC 2.7.1.11). Catalysed by 6-phosphofructokinase 1: BZ166_09915.
D-Tagatose 6-phosphate <=> D-Tagatose 1,6-bisphosphate. UTP + D-Tagatose 6-phosphate <=> UDP + D-Tagatose 1,6-bisphosphate (R03238, EC 2.7.1.11). Catalysed by 6-phosphofructokinase 1: BZ166_09915.
D-Tagatose 6-phosphate <=> D-Tagatose 1,6-bisphosphate. ITP + D-Tagatose 6-phosphate <=> IDP + D-Tagatose 1,6-bisphosphate (R03239, EC 2.7.1.11). Catalysed by 6-phosphofructokinase 1: BZ166_09915.
D-Galactose <=> D-Tagatose (R13545, EC 5.3.1.4). Catalysed by L-arabinose isomerase: BZ166_04800.
Sucrose => D-Glucose + D-Fructose. Sucrose + H2O <=> D-Fructose + D-Glucose (R00801, EC 3.2.1.26). Catalysed by beta-fructofuranosidase: BZ166_08680.
Raffinose => Melibiose. Raffinose + H2O <=> Melibiose + D-Fructose (R02410, EC 3.2.1.26). Catalysed by beta-fructofuranosidase: BZ166_08680.
Stachyose => D-Gal alpha 1->6D-Gal alpha 1->6D-Glucose. Stachyose + H2O <=> D-Gal alpha 1->6D-Gal alpha 1->6D-Glucose + D-Fructose (R03635, EC 3.2.1.26). Catalysed by beta-fructofuranosidase: BZ166_08680.

This pathway is Galactose metabolism - Staphylococcus cohnii.
KEGG pathway scoh00052
Class: Metabolism > Carbohydrate metabolism

[Modules complete in this genome]
Galactose degradation, Leloir pathway, galactose => alpha-D-glucose-1P (M00632)
UDP-Gal biosynthesis, Gal => UDP-Gal (M00554)
